Target: NOP14
Organism: Homo sapiens
Evidence: text mining, prediction, high-throughput screens or automatic expansion of pathway diagrams; not curated as such by hand
Identifier: P78316
Protein name: Nucleolar protein 14

Text-mined or predicted regulation:
1. Transcription factors without a cited paper, each regulates transcription of NOP14: BRCA1, ETS1, MAX, MYC, SIX5, ZBTB33 [ENCODE-proximal]; CEBPA, EGR1, ESR1 [PAZAR, DoRothEA confidence D]; CTCF, FOXA1 [ENCODE-proximal, PAZAR, DoRothEA confidence D]; E2F2 [RegNetwork, TRED, DoRothEA confidence D]; ELK1 [ARACNe-GTEx, ReMap, DoRothEA confidence C]; ESR2, FOXJ2, SMAD5, ZNF207 [ReMap, DoRothEA confidence D]; THAP11 [HOCOMOCO, ReMap, DoRothEA confidence C]

Intercellular roles and location: intracellular